Polypeptide chain elongation in Filobacillus milosensis

Class: Protein biosynthesis. Proteins placed by automatic annotation (unreviewed entries).

Other members. Genes: efp (E3U55_03185, A0A4Y8IT00)
